Prephenate biosynthesis in Sediminibacillus albus

Class: Metabolic intermediate biosynthesis. Proteins placed by automatic annotation (unreviewed entries).

Sub-pathway: prephenate from chorismate
Step 1 of 1: chorismate mutase (EC 5.4.99.5). Genes: SAMN05216243_0231 (A0A1G8VN44)
  chorismate = prephenate [RHEA:13897]
